ADP-L-glycero-beta-D-manno-heptose biosynthesis in Pseudomonas mosselii

Class: Nucleotide-sugar biosynthesis. Proteins placed by automatic annotation (unreviewed entries).

Sub-pathway: ADP-L-glycero-beta-D-manno-heptose from D-glycero-beta-D-manno-heptose 7-phosphate
Step 1 of 4: D-glycero-beta-D-manno-heptose-7-phosphate kinase (EC 2.7.1.167); D-glycero-beta-D-manno-heptose 1-phosphate adenylyltransferase (EC 2.7.7.70). Genes: hldE (FEM01_09505, A0A5R8Z7G1)
  D-glycero-beta-D-manno-heptose 7-phosphate + ATP = D-glycero-beta-D-manno-heptose 1,7-bisphosphate + ADP + H(+) [RHEA:27473]
  D-glycero-beta-D-manno-heptose 1-phosphate + ATP + H(+) = ADP-D-glycero-beta-D-manno-heptose + diphosphate [RHEA:27465]
